# ABC transporters - Nocardioides bizhenqiangii
KEGG pathway nbi02010
Organism: Nocardioides bizhenqiangii (Prokaryotes > Bacteria > Actinomycetota > Nocardioides)
The steps and any description are KEGG's general ones. This genome's genes are matched to them by orthology.
Only part of this genome's gene assignments is listed here.
Class: Environmental Information Processing > Membrane transport

The ATP-binding cassette (ABC) transporters form one of the largest known protein families, and are widespread in bacteria, archaea, and eukaryotes. They couple ATP hydrolysis to active transport of a wide variety of substrates such as ions, sugars, lipids, sterols, peptides, proteins, and drugs. The structure of a prokaryotic ABC transporter usually consists of three components; typically two integral membrane proteins each having six transmembrane segments, two peripheral proteins that bind and hydrolyze ATP, and a periplasmic (or lipoprotein) substrate-binding protein. Many of the genes for the three components form operons as in fact observed in many bacterial and archaeal genomes. On the other hand, in a typical eukaryotic ABC transporter, the membrane spanning protein and the ATP-binding protein are fused, forming a multi-domain protein with the membrane-spanning domain (MSD) and the nucleotide-binding domain (NBD).

[Interactions and regulation (reference wiring, genes placed by orthology)]
* Sulfate/Thiosulfate is linked to the complex of SHK19_02020 [cysA] + cysT (relation type not given).
* Orthophosphate is linked to the complex of pstB + pstA + pstC (relation type not given).
* Lipopolysaccharide is linked to SHK19_16075 [wzt] (relation type not given).
* Spermidine/Putrescine is linked to the complex of SHK19_03505 [potA]/SHK19_20520 [potA] + SHK19_20525 [potD] (relation type not given).
* Thiamine is linked to SHK19_01420 [thiQ] (relation type not given).
* Fe3+ is linked to the complex of SHK19_02100 [afuC] + SHK19_02105 [afuB] (relation type not given).
* Molybdate is linked to the complex of SHK19_17705 [modC] + modA (relation type not given).
* L-Glutamate is linked to SHK19_03055 [gluA] (relation type not given).
* Maltose/Maltodextrin is linked to ugpC (relation type not given).
* Betaine/Choline/L-Proline is linked to SHK19_05050 [proV] (relation type not given).
* Betaine/Choline/L-Proline is linked to SHK19_01505 [opuA] (relation type not given).
* Galactose oligosaccharide/Cyclomaltodextrin/Maltodextrin is linked to ugpC (relation type not given).
* L-Valine/L-Leucine/L-Isoleucine is linked to SHK19_03110 [livK] (relation type not given).
* Melibiose/Raffinose/Isomaltotriose is linked to ugpC (relation type not given).
* Mannitol/D-Sorbitol is linked to ugpC (relation type not given).
* Sucrose/Maltose/alpha,alpha-Trehalose is linked to the complex of SHK19_17740 [aglE] + ugpC (relation type not given).
* Cellobiose is linked to ugpC (relation type not given).
* alpha-1,5-L-Arabinobiose/alpha-1,5-L-Arabinotriose/alpha-1,5-L-Arabinotetraose is linked to ugpC (relation type not given).
* Chitobiose is linked to ugpC (relation type not given).
* Phospholipid is linked to SHK19_12860 [mlaD] (relation type not given).
* Fe(III)hydroxamate is linked to SHK19_05555 [fhuC] (relation type not given).
* D-Glucose/D-Mannose is linked to ugpC (relation type not given).
* Zinc cation is linked to SHK19_08395 [znuC] (relation type not given).
* D-Xylose is linked to SHK19_17225 [xylG] (relation type not given).
* AI-2/D-Ribose/D-Xylose is linked to the complex of SHK19_09505 [rbsA] group (SHK19_09505 [rbsA], SHK19_15400 [rbsA], SHK19_15615 [rbsA], SHK19_20130 [rbsA]) + SHK19_03295 [rbsC] + SHK19_03285 [rbsB] (relation type not given).
* D-Galactofuranose is linked to SHK19_20695 [ytfR] (relation type not given).
* D-Rhamnose is linked to rhaS (relation type not given).
* Biotin is linked to SHK19_06755 [ecfT] (relation type not given).

[Genes]
* SHK19_03110: amino acid ABC transporter substrate-binding protein [K01999]
* SHK19_05050: betaine/proline/choline family ABC transporter ATP-binding protein [K02000; EC 7.6.2.9]
* SHK19_02100: ABC transporter ATP-binding protein [K02010; EC 7.2.2.7]
* SHK19_02105: iron ABC transporter permease [K02011]
* SHK19_17705: ABC transporter ATP-binding protein [K02017; EC 7.3.2.5]
* modA (SHK19_17695): molybdate transport system substrate-binding protein [K02020]
* pstB (SHK19_18850): (GenBank) phosphate ABC transporter ATP-binding protein PstB [K02036; EC 7.3.2.1]
* pstC (SHK19_18860): phosphate transport system permease protein [K02037]
* pstA (SHK19_18855): phosphate transport system permease protein [K02038]
* SHK19_02020: sulfate ABC transporter ATP-binding protein [K02045; EC 7.3.2.3]
* cysT (SHK19_02010): sulfate/thiosulfate transport system permease protein [K02046]
* SHK19_01420: ABC transporter ATP-binding protein [K02062; EC 7.6.2.15]
* SHK19_12860: MCE family protein [K02067]
* SHK19_01505: ABC transporter ATP-binding protein [K05847; EC 7.6.2.9]
* SHK19_16075: ABC transporter ATP-binding protein [K09691; EC 7.5.2.14]
* ftsX (SHK19_05480): cell division transport system permease protein [K09811]
* ftsE (SHK19_05475): cell division transport system ATP-binding protein [K09812]
* SHK19_08395: metal ABC transporter ATP-binding protein [K09817; EC 7.2.2.20]
* SHK19_03055: amino acid ABC transporter ATP-binding protein [K10008; EC 7.4.2.1]
* ugpC (SHK19_04370): multiple sugar transport system ATP-binding protein [K10112; EC 7.5.2.-]
* ugpC (SHK19_17725): multiple sugar transport system ATP-binding protein [K10112; EC 7.5.2.-]
* ugpC (SHK19_18255): multiple sugar transport system ATP-binding protein [K10112; EC 7.5.2.-]
* SHK19_17740: ABC transporter substrate-binding protein [K10232]
* SHK19_03285: substrate-binding domain-containing protein [K10439]
* SHK19_03295: ABC transporter permease [K10440]
* SHK19_09505: sugar ABC transporter ATP-binding protein [K10441; EC 7.5.2.7]
* SHK19_15400: sugar ABC transporter ATP-binding protein [K10441; EC 7.5.2.7]
* SHK19_15615: sugar ABC transporter ATP-binding protein [K10441; EC 7.5.2.7]
* SHK19_20130: sugar ABC transporter ATP-binding protein [K10441; EC 7.5.2.7]
* SHK19_17225: ATP-binding cassette domain-containing protein [K10545; EC 7.5.2.10]
* rhaS (SHK19_20270): rhamnose transport system substrate-binding protein [K10559]
* SHK19_20695: sugar ABC transporter ATP-binding protein [K10820; EC 7.5.2.9]
* SHK19_05555: ABC transporter ATP-binding protein [K10829; EC 7.2.2.16]
* SHK19_20525: spermidine/putrescine ABC transporter substrate-binding protein [K11069]
* SHK19_03505: ABC transporter ATP-binding protein [K11072; EC 7.6.2.11]
* SHK19_20520: ABC transporter ATP-binding protein [K11072; EC 7.6.2.11]
* SHK19_06755: energy-coupling factor transporter transmembrane component T [K16785]
